L-proline biosynthesis in Ancrocorticia populi

Class: Amino-acid biosynthesis. Proteins placed by automatic annotation (unreviewed entries).

Sub-pathway: L-glutamate 5-semialdehyde from L-glutamate
Step 1 of 2: glutamate 5-kinase (EC 2.7.2.11). Genes: proB (DD236_04920, A0A2V1K8M5)
  L-glutamate + ATP = L-glutamyl 5-phosphate + ADP [RHEA:14877]
Step 2 of 2: glutamate-5-semialdehyde dehydrogenase (EC 1.2.1.41). Genes: proA (DD236_04935, A0A2V1KE19)
  L-glutamate 5-semialdehyde + phosphate + NADP(+) = L-glutamyl 5-phosphate + NADPH + H(+) [RHEA:19541]

Sub-pathway: L-proline from L-glutamate 5-semialdehyde
Step 1 of 1: pyrroline-5-carboxylate reductase (EC 1.5.1.2). Genes: proC (DD236_09705, A0A2V1K7S4)
  L-proline + NADP(+) = (S)-1-pyrroline-5-carboxylate + NADPH + 2 H(+) [RHEA:14109]
  L-proline + NAD(+) = (S)-1-pyrroline-5-carboxylate + NADH + 2 H(+) [RHEA:14105]

Not placed at a step:
Other members. Genes: rocD (DD236_06370, A0A2V1K9X7)
